Lipid metabolism > glycerolipid metabolism > cardiolipin biosynthesis
Zea mays, MapMan bin assignment (MapMan store resource 537)

Identifier: 5.2.8
Parent bin: Lipid metabolism > glycerolipid metabolism
Child terms with annotated genes: Lipid metabolism > glycerolipid metabolism > cardiolipin biosynthesis > cardiolipin synthase (1); Lipid metabolism > glycerolipid metabolism > cardiolipin biosynthesis > cardiolipin deacylase (1)

Lipid metabolism > glycerolipid metabolism > cardiolipin biosynthesis > cardiolipin synthase (1):
LOC100284077

Lipid metabolism > glycerolipid metabolism > cardiolipin biosynthesis > cardiolipin deacylase (1):
- LOC100282633 (uncharacterized LOC100282633)
